A KEGG organism pathway
Organism: Solitalea canadensis (Prokaryotes > Bacteria > Bacteroidota > Solitalea)
Derived from the reference map by orthology, which does not show that the pathway is active here.

Reactions
* beta-Alanine => Pantothenate. ATP + (R)-Pantoate + beta-Alanine <=> AMP + Diphosphate + Pantothenate (R02473, EC 6.3.2.1). Catalysed by pantoate--beta-alanine ligase: Solca_3500.
* L-Aspartate => beta-Alanine. L-Aspartate <=> beta-Alanine + CO2 (R00489, EC 4.1.1.11). Catalysed by aspartate 1-decarboxylase: Solca_3494; tyrosine decarboxylase / aspartate 1-decarboxylase: Solca_0125.
* 3-Aminopropanal => beta-Alanine. 3-Aminopropanal + NAD+ + H2O <=> beta-Alanine + NADH + H+ (R00904, EC 1.2.1.3). Catalysed by aldehyde dehydrogenase (NAD+): Solca_0540.
* 4-Aminobutyraldehyde => 4-Aminobutanoate. 4-Aminobutyraldehyde + NAD+ + H2O <=> 4-Aminobutanoate + NADH + H+ (R02549, EC 1.2.1.3). Catalysed by aldehyde dehydrogenase (NAD+): Solca_0540.

This pathway is beta-Alanine metabolism - Solitalea canadensis.
KEGG pathway scn00410
Class: Metabolism > Metabolism of other amino acids
